TRNA-queuosine biosynthesis in Aquiflexum balticum DSM 16537

Class: tRNA modification. Proteins placed by automatic annotation (unreviewed entries).

Member: tRNA-guanosine(34) preQ1 transglycosylase (EC 2.4.2.29). Genes: tgt (SAMN00777080_2083, A0A1W2H3L4)
  7-aminomethyl-7-carbaguanine + guanosine(34) in tRNA = 7-aminomethyl-7-carbaguanosine(34) in tRNA + guanine [RHEA:24104]
Member: S-adenosylmethionine:tRNA ribosyltransferase-isomerase (EC 2.4.99.17). Genes: queA (SAMN00777080_1957, A0A1W2H361), queA (SAMN00777080_3566, A0A1W2H8E4)
  7-aminomethyl-7-carbaguanosine(34) in tRNA + S-adenosyl-L-methionine = epoxyqueuosine(34) in tRNA + adenine + L-methionine + 2 H(+) [RHEA:32155]
Member: epoxyqueuosine reductase (EC 1.17.99.6). Genes: queG (SAMN00777080_1437, A0A1W2H1Q5)
  epoxyqueuosine(34) in tRNA + AH2 = queuosine(34) in tRNA + A + H2O [RHEA:32159]
